Target: SMPD4
Organism: Homo sapiens
Evidence: text mining, prediction, high-throughput screens or automatic expansion of pathway diagrams; not curated as such by hand
Identifier: Q9NXE4
Protein name: Sphingomyelin phosphodiesterase 4

Text-mined or predicted regulation:
- TP53 (Cellular tumor antigen p53) represses transcription of SMPD4 [GEREDB; PMID 18505924]
- Transcription factors without a cited paper, each regulates transcription of SMPD4: CTCF, ETS1, FOXP1, TFAP2C [PAZAR, DoRothEA confidence D]; E2F4 [ARACNe-GTEx, PAZAR, DoRothEA confidence D]